AGORA2 Staphylococcus pettenkoferi VCU012: Purine catabolism
Organism: Staphylococcus pettenkoferi VCU012
8 reactions and 6 genes.

1. 5aizc decarboxylase (5AIZCDC), EC 4.1.1.21
   5-amino-1-(5-phospho-D-ribosyl)imidazole-4-carboxylate + H+ => 5-amino-1-(5-phospho-D-ribosyl)imidazole + CO2  (cytosol)
   Genes: (g.28242.CDS.974 and g.28242.CDS.1458) or g.28242.CDS.974 or g.28242.CDS.1458

2. adenosine hydrolase (ADNUC), EC 3.2.2.8
   Adenosine + H2O => Adenine + D-ribose  (cytosol)
   Genes: g.28242.CDS.1561 or g.28242.CDS.273

3. Purine-Nucleoside Phosphorylase (Deoxyadenosine) (PUNP2), EC 2.4.2.1
   2-deoxyadenosine + phosphate <=> 2-Deoxy-D-ribose 1-phosphate + Adenine  (cytosol)
   Genes: g.28242.CDS.518

4. Purine-Nucleoside Phosphorylase (Deoxyguanosine) (PUNP4), EC 2.4.2.1, 2.4.2.4
   Deoxyguanosine + phosphate <=> 2-Deoxy-D-ribose 1-phosphate + Guanine  (cytosol)
   Genes: g.28242.CDS.518

5. Purine-Nucleoside Phosphorylase (Deoxyinosine) (PUNP6), EC 2.4.2.1, 2.4.2.4
   Deoxyinosine + phosphate <=> 2-Deoxy-D-ribose 1-phosphate + Hypoxanthine  (cytosol)
   Genes: g.28242.CDS.518

6. Purine-Nucleoside Phosphorylase (Inosine) (PUNP5), EC 2.4.2.1, 2.4.2.15
   Inosine + phosphate <=> Hypoxanthine + alpha-D-Ribose 1-phosphate  (cytosol)
   Genes: g.28242.CDS.518

7. Purine-Nucleoside Phosphorylase (Guanosine) (PUNP3), EC 2.4.2.1, 2.4.2.15
   Guanosine + phosphate <=> Guanine + alpha-D-Ribose 1-phosphate  (cytosol)
   Genes: g.28242.CDS.518

8. xanthine phosphoribosyltransferase (XPPT), EC 2.4.2.22, 2.4.2.8
   5-Phospho-alpha-D-ribose 1-diphosphate + Xanthine => Diphosphate + Xanthosine 5-phosphate  (cytosol)
   Genes: 904314.5.1472.peg